Pathway: Phototransduction - fly - Cheilinus undulatus (humphead wrasse)
KEGG pathway cud04745
Organism: Cheilinus undulatus (humphead wrasse) (Eukaryotes > Animals > Fishes > other Teleostei)
The steps and any description are KEGG's general ones. This genome's genes are matched to them by orthology.
Class: Organismal Systems > Sensory system

[Interactions and regulation (reference wiring, genes placed by orthology)]
* calm2a group (calm2a, calml4b, calm3a, calm1a, 121513156 [CALM], 121520995 [CALM]) binds myo3b/myo3a.
* myo3b/myo3a binds actb1/actb2/121509467 [ACTB_G1].
* gna11b/gng13b/121507830 [GNG13] activates plcb3 group (plcb3, plcb1l, plcb2, 121511497 [PLCB], 121521920 [PLCB]).
* plcb3 group activates Diacylglycerol and D-myo-Inositol 1,4,5-trisphosphate.
* Diacylglycerol activates prkcab/prkcaa.
* prkcab/prkcaa activates trpc4b/121518830 [TRPC4] by phosphorylation.
* D-myo-Inositol 1,4,5-trisphosphate activates itpr1b/121506856 [ITPR1].
* Arachidonate activates trpc4b/121518830 [TRPC4].
* Calcium cation activates prkcab/prkcaa.
* Calcium cation binds calm2a group.
* Calcium cation acts indirectly on trpc4b/121518830 [TRPC4].

[Genes]
* grk3 (121524869): beta-adrenergic receptor kinase 2 [K00910; EC 2.7.11.15]
* calm2a (121510942): calmodulin 2a (phosphorylase kinase, delta) [K02183]
* 121513156: calmodulin-like protein 4 [K02183]
* calml4b (121515737): calmodulin-like protein 4 [K02183]
* calm3a (121519713): calmodulin 3a (phosphorylase kinase, delta) [K02183]
* 121520995: calmodulin-1 [K02183]
* calm1a (121526053): calmodulin-1a [K02183]
* prkcab (121503417): protein kinase C alpha type isoform X1 [K02677; EC 2.7.11.13]
* prkcaa (121508133): protein kinase C, alpha, a [K02677; EC 2.7.11.13]
* camk2d1 (121504420): calcium/calmodulin-dependent protein kinase type II delta 1 chain isoform X1 [K04515; EC 2.7.11.17]
* camk2d2 (121508869): calcium/calmodulin-dependent protein kinase type II delta 2 chain isoform X1 [K04515; EC 2.7.11.17]
* camk2b1 (121509845): calcium/calmodulin-dependent protein kinase (CaM kinase) II beta 1 isoform X1 [K04515; EC 2.7.11.17]
* camk2g2 (121510861): calcium/calmodulin-dependent protein kinase type II subunit gamma isoform X1 [K04515; EC 2.7.11.17]
* camk2a (121518659): calcium/calmodulin-dependent protein kinase type II subunit alpha isoform X1 [K04515; EC 2.7.11.17]
* camk2b2 (121524964): calcium/calmodulin-dependent protein kinase type II subunit beta isoform X1 [K04515; EC 2.7.11.17]
* 121528829: calcium/calmodulin-dependent protein kinase type II subunit gamma isoform X1 [K04515; EC 2.7.11.17]
* gng13b (121503851): guanine nucleotide-binding protein G(I)/G(S)/G(O) subunit gamma-13 [K04547]
* 121507830: guanine nucleotide-binding protein G(I)/G(S)/G(O) subunit gamma-13 [K04547]
* gna11b (121526147): guanine nucleotide-binding protein subunit alpha-11b isoform X1 [K04634]
* 121506856: inositol 1,4,5-triphosphate receptor type 1 [K04958]
* itpr1b (121507377): inositol 1,4,5-triphosphate receptor type 1 [K04958]
* trpc4b (121516145): transient receptor potential cation channel subfamily C member 4 [K04967]
* 121518830: transient receptor potential cation channel subfamily C member 4 [K04967]
* actb1 (121507739): actin, cytoplasmic 1 [K05692]
* 121509467: actin, cytoplasmic [K05692]
* actb2 (121529367): actin, cytoplasmic 2 [K05692]
* plcb3 (121504278): 1-phosphatidylinositol 4,5-bisphosphate phosphodiesterase beta-3 [K05858; EC 3.1.4.11]
* 121511497: 1-phosphatidylinositol 4,5-bisphosphate phosphodiesterase beta-1-like [K05858; EC 3.1.4.11]
* plcb1l (121521733): 1-phosphatidylinositol 4,5-bisphosphate phosphodiesterase beta-1 isoform X1 [K05858; EC 3.1.4.11]
* 121521920: 1-phosphatidylinositol 4,5-bisphosphate phosphodiesterase beta-4-like isoform X1 [K05858; EC 3.1.4.11]
* plcb2 (121526583): 1-phosphatidylinositol 4,5-bisphosphate phosphodiesterase beta-2 [K05858; EC 3.1.4.11]
* myo3b (121522236): myosin-IIIb [K08834; EC 2.7.11.1]
* myo3a (121527630): myosin-IIIa isoform X1 [K08834; EC 2.7.11.1]
* dagla (121525958): diacylglycerol lipase-alpha isoform X1 [K13806; EC 3.1.1.116]
* daglb (121528848): diacylglycerol lipase-beta [K13806; EC 3.1.1.116]
* 121509757: serine/threonine-protein phosphatase with EF-hands 2 [K13807; EC 3.1.3.16]
* ppef1 (121510519): serine/threonine-protein phosphatase with EF-hands 1 [K13807; EC 3.1.3.16]
* 121525250: serine/threonine-protein phosphatase with EF-hands 2-like [K13807; EC 3.1.3.16]
